Lipoprotein biosynthesis (signal peptide cleavage) in Bartonella rattimassiliensis 15908

Class: Protein modification. Proteins placed by automatic annotation (unreviewed entries).

Other members. Genes: lspA (MCY_00974, J0ZBZ8)
